A KEGG organism pathway
Organism: Harpia harpyja (harpy eagle) (Eukaryotes > Animals > Birds > Accipitriformes)
Genes are placed on KEGG's reference pathway by orthology. The organism may not use every step.
Only part of this genome's gene assignments is listed here.

Genes:
* FUT8 (128139494): glycoprotein 6-alpha-L-fucosyltransferase [K00717; EC 2.4.1.68]
* B3GNT2 (128140478): N-acetyllactosaminide beta-1,3-N-acetylglucosaminyltransferase [K00741; EC 2.4.1.149]
* ST3GAL1 (128141990): beta-galactoside alpha-2,3-sialyltransferase (sialyltransferase 4A) [K00780; EC 2.4.3.2, 2.4.3.4]
* ST3GAL3 (128147779): N-acetyllactosaminide alpha-2,3-sialyltransferase (sialyltransferase 6) [K00781; EC 2.4.3.6]
* CHST1 (128139545): keratan sulfate 6-sulfotransferase 1 [K01022; EC 2.8.2.21]
* ST3GAL2 (128145445): beta-galactoside alpha-2,3-sialyltransferase (sialyltransferase 4B) [K03368; EC 2.4.3.2, 2.4.3.4]
* CHST2 (128149351): carbohydrate 6-sulfotransferase 2 [K04745; EC 2.8.2.-]
* CHST4 (128146589): carbohydrate 6-sulfotransferase 4 [K04746; EC 2.8.2.-]
* B4GALT1 (128136972): beta-1,4-galactosyltransferase 1 [K07966; EC 2.4.1.22, 2.4.1.90, 2.4.1.38, 2.4.1.-]
* B4GALT2 (128147962): beta-1,4-galactosyltransferase 2 [K07967; EC 2.4.1.22, 2.4.1.90, 2.4.1.38, 2.4.1.-]
* 128144748: beta-1,4-galactosyltransferase 3 [K07968; EC 2.4.1.90, 2.4.1.38, 2.4.1.-]
* B4GALT3 (128145957): beta-1,4-galactosyltransferase 3 [K07968; EC 2.4.1.90, 2.4.1.38, 2.4.1.-]
* B4GALT4 (128144750): beta-1,4-galactosyltransferase 4 [K07969; EC 2.4.1.90, 2.4.1.275, 2.4.1.-]
* B3GNT7 (128149516): beta-1,3-N-acetylglucosaminyltransferase 7 [K09664; EC 2.4.1.-]
* 128145749: carbohydrate 6-sulfotransferase 6 [K09671; EC 2.8.2.-]

Name of this pathway: Glycosaminoglycan biosynthesis - keratan sulfate - Harpia harpyja (harpy eagle)
KEGG pathway hhar00533
Class: Metabolism > Glycan biosynthesis and metabolism
